Phosphatidylethanolamine biosynthesis in Marinobacter psychrophilus

Class: Phospholipid metabolism. Proteins placed by automatic annotation (unreviewed entries).

Other members. Genes: ABA45_07640 (A0A0H4I3Q3)
